Protein biosynthesis > translation initiation > mRNA loading > eIF4F mRNA unwinding complex > component eIF4G
Durio zibethinus, MapMan bin assignment (PLAZA 5.0)

Identifier: 17.4.2.3.2
Parent bin: Protein biosynthesis > translation initiation > mRNA loading > eIF4F mRNA unwinding complex

Genes assigned to this bin (3):
- Duzib133G0420
- Duzib138G0095
- Duzib268G1041
